Clusters of the STRING functional association network
Organism: Glycine max

C-terminally encoded peptide, and Precursor of CEP13/CEP14: LOC106796755, LOC100306697, A0A0R0HM21, C6TJW9_SOYBN, I1J956_SOYBN, I1J957_SOYBN, I1K422_SOYBN, I1KBH3_SOYBN, I1LHF6_SOYBN, I1M1Q7_SOYBN, I1MVZ4_SOYBN, I1MVZ6_SOYBN, K7KLI8_SOYBN, K7KP41_SOYBN, K7KP42_SOYBN, K7L653_SOYBN, K7LN81_SOYBN, K7MAD2_SOYBN
Precursor of CEP13/CEP14, and C-terminally encoded peptide: LOC106796755, LOC100306697, A0A0R0HM21, C6TJW9_SOYBN, I1J957_SOYBN, I1K422_SOYBN, I1KBH3_SOYBN, I1M1Q7_SOYBN, I1MVZ6_SOYBN, K7KLI8_SOYBN, K7KP41_SOYBN, K7L653_SOYBN, K7MAD2_SOYBN
Precursor of CEP13/CEP14, and Protein IDA-like: LOC100306697, I1K422_SOYBN, I1KBH3_SOYBN, I1M1Q7_SOYBN, K7KLI8_SOYBN, K7KP41_SOYBN, K7L653_SOYBN, K7MAD2_SOYBN
Response to ammonium ion, and Regulation of leaf morphogenesis: LOC106796755, A0A0R0HM21, C6TJW9_SOYBN, I1J957_SOYBN, I1MVZ6_SOYBN
Mixed, incl. FR47-like protein, and Protein of unknown function DUF868, plant: LOC100799598, C6T526_SOYBN, I1J9D5_SOYBN, I1JRL5_SOYBN, I1JUP8_SOYBN, I1K2D0_SOYBN, I1K968_SOYBN, I1KHK6_SOYBN, I1LBJ8_SOYBN, I1LH72_SOYBN, I1MK87_SOYBN, I1MVM5_SOYBN, I1MW79_SOYBN, I1N5W9_SOYBN, I1NC75_SOYBN, I1NIT3_SOYBN
Gibberellin regulated protein, and DVL family: C6T526_SOYBN, I1KHK6_SOYBN, I1LBJ8_SOYBN, I1MK87_SOYBN, I1N5W9_SOYBN
Mixed, incl. FR47-like protein, and Acetyltransferase (GNAT) family: LOC100799598, I1J9D5_SOYBN, I1JUP8_SOYBN, I1K2D0_SOYBN, I1K968_SOYBN, I1LH72_SOYBN, I1MVM5_SOYBN, I1MW79_SOYBN
Telomere Extension By Telomerase: A0A0R0EKM5, A0A0R0EYP8, A0A0R0F7N8, A0A0R0FPU1, A0A0R0G2V1, A0A0R0G8X1, A0A0R0GCK5, A0A0R0GD08, A0A0R0GEJ1, A0A0R0GEJ6, A0A0R0GHI5, A0A0R0GI82, A0A0R0GLU9, A0A0R0GNK3, A0A0R0GQL6, A0A0R0GUW2, A0A0R0H4Z0, A0A0R0H6M2, A0A0R0HF15, A0A0R0HVX2, A0A0R0HYV9, A0A0R0I6R9, A0A0R0I8L2, A0A0R0IB70, A0A0R0ID98, A0A0R0IRP4, A0A0R0IRS9, A0A0R0JEQ0, A0A0R0JRP2, A0A0R0JSL0, A0A0R0KCT5, A0A0R0KDG2, A0A0R0KFI9, A0A0R0KGP0, A0A0R0KKU5, A0A0R0KM79, A0A0R0KSB2, A0A0R0KYC2, A0A0R0L5C9, A0A0R0L808, A0A0R0LA72, A0A0R0LEH9, A0A0R0LEK2, K7KK54_SOYBN, K7KP60_SOYBN, K7KP61_SOYBN, K7KPL1_SOYBN, K7MCG0_SOYBN, K7MGR6_SOYBN, K7MMQ8_SOYBN, K7MMZ9_SOYBN, K7MN00_SOYBN, K7N166_SOYBN, K7N167_SOYBN
Telomere Extension By Telomerase: A0A0R0EYP8, A0A0R0FPU1, A0A0R0G2V1, A0A0R0G8X1, A0A0R0GCK5, A0A0R0GD08, A0A0R0GEJ1, A0A0R0GEJ6, A0A0R0GHI5, A0A0R0GI82, A0A0R0GLU9, A0A0R0GNK3, A0A0R0GQL6, A0A0R0GUW2, A0A0R0H4Z0, A0A0R0H6M2, A0A0R0HF15, A0A0R0HVX2, A0A0R0HYV9, A0A0R0I8L2, A0A0R0IB70, A0A0R0ID98, A0A0R0IRP4, A0A0R0JEQ0, A0A0R0JRP2, A0A0R0JSL0, A0A0R0KCT5, A0A0R0KFI9, A0A0R0KGP0, A0A0R0KKU5, A0A0R0KM79, A0A0R0KSB2, A0A0R0KYC2, A0A0R0L5C9, A0A0R0L808, A0A0R0LA72, A0A0R0LEH9, A0A0R0LEK2, K7KK54_SOYBN, K7KP60_SOYBN, K7KP61_SOYBN, K7KPL1_SOYBN, K7MCG0_SOYBN, K7MGR6_SOYBN, K7MMQ8_SOYBN, K7MMZ9_SOYBN, K7MN00_SOYBN, K7N166_SOYBN, K7N167_SOYBN
Telomere Extension By Telomerase: A0A0R0EYP8, A0A0R0FPU1, A0A0R0G2V1, A0A0R0G8X1, A0A0R0GCK5, A0A0R0GD08, A0A0R0GEJ1, A0A0R0GI82, A0A0R0GLU9, A0A0R0GUW2, A0A0R0H4Z0, A0A0R0H6M2, A0A0R0HF15, A0A0R0HVX2, A0A0R0HYV9, A0A0R0I8L2, A0A0R0IB70, A0A0R0ID98, A0A0R0IRP4, A0A0R0JEQ0, A0A0R0JRP2, A0A0R0JSL0, A0A0R0KCT5, A0A0R0KGP0, A0A0R0KKU5, A0A0R0KM79, A0A0R0KSB2, A0A0R0KYC2, A0A0R0L5C9, A0A0R0L808, A0A0R0LA72, A0A0R0LEH9, A0A0R0LEK2, K7KK54_SOYBN, K7KP60_SOYBN, K7KP61_SOYBN, K7KPL1_SOYBN, K7MCG0_SOYBN, K7MGR6_SOYBN, K7MMQ8_SOYBN, K7MN00_SOYBN, K7N166_SOYBN, K7N167_SOYBN
Telomere Extension By Telomerase: A0A0R0FPU1, A0A0R0G2V1, A0A0R0G8X1, A0A0R0GD08, A0A0R0GEJ1, A0A0R0GLU9, A0A0R0GUW2, A0A0R0H4Z0, A0A0R0H6M2, A0A0R0HF15, A0A0R0HVX2, A0A0R0HYV9, A0A0R0IB70, A0A0R0ID98, A0A0R0JEQ0, A0A0R0JRP2, A0A0R0JSL0, A0A0R0KKU5, A0A0R0KM79, A0A0R0KSB2, A0A0R0KYC2, A0A0R0L5C9, A0A0R0L808, A0A0R0LA72, A0A0R0LEH9, A0A0R0LEK2, K7KK54_SOYBN, K7KP61_SOYBN, K7KPL1_SOYBN, K7MCG0_SOYBN, K7MMQ8_SOYBN, K7MN00_SOYBN, K7N166_SOYBN, K7N167_SOYBN
Telomere Extension By Telomerase: A0A0R0FPU1, A0A0R0G2V1, A0A0R0G8X1, A0A0R0GD08, A0A0R0GEJ1, A0A0R0GLU9, A0A0R0H4Z0, A0A0R0H6M2, A0A0R0HF15, A0A0R0IB70, A0A0R0ID98, A0A0R0JEQ0, A0A0R0JRP2, A0A0R0KKU5, A0A0R0KM79, A0A0R0KSB2, A0A0R0KYC2, A0A0R0L5C9, A0A0R0L808, A0A0R0LA72, A0A0R0LEH9, A0A0R0LEK2, K7KK54_SOYBN, K7KPL1_SOYBN, K7MCG0_SOYBN, K7MMQ8_SOYBN, K7MN00_SOYBN, K7N166_SOYBN
Telomere Extension By Telomerase: A0A0R0FPU1, A0A0R0G8X1, A0A0R0GD08, A0A0R0GEJ1, A0A0R0H4Z0, A0A0R0HF15, A0A0R0IB70, A0A0R0ID98, A0A0R0JEQ0, A0A0R0JRP2, A0A0R0KM79, A0A0R0KYC2, A0A0R0L5C9, A0A0R0L808, A0A0R0LA72, A0A0R0LEK2, K7KK54_SOYBN, K7KPL1_SOYBN, K7MCG0_SOYBN, K7MMQ8_SOYBN, K7MN00_SOYBN, K7N166_SOYBN
Telomere Extension By Telomerase: A0A0R0FPU1, A0A0R0G8X1, A0A0R0GD08, A0A0R0GEJ1, A0A0R0H4Z0, A0A0R0KM79, A0A0R0L5C9, A0A0R0L808, A0A0R0LEK2, K7KK54_SOYBN, K7KPL1_SOYBN, K7MCG0_SOYBN, K7MN00_SOYBN, K7N166_SOYBN
Telomere Extension By Telomerase: A0A0R0G8X1, A0A0R0GD08, A0A0R0GEJ1, A0A0R0H4Z0, A0A0R0KM79, K7MCG0_SOYBN, K7N166_SOYBN
Telomere Extension By Telomerase: A0A0R0FPU1, A0A0R0L5C9, A0A0R0L808, A0A0R0LEK2, K7KK54_SOYBN, K7KPL1_SOYBN, K7MN00_SOYBN
Telomere Extension By Telomerase: A0A0R0HF15, A0A0R0IB70, A0A0R0ID98, A0A0R0JEQ0, A0A0R0JRP2, A0A0R0KYC2, A0A0R0LA72, K7MMQ8_SOYBN
Telomere Extension By Telomerase: A0A0R0G2V1, A0A0R0GLU9, A0A0R0H6M2, A0A0R0KKU5, A0A0R0KSB2, A0A0R0LEH9
Telomere Extension By Telomerase: A0A0R0GUW2, A0A0R0HVX2, A0A0R0HYV9, A0A0R0JSL0, K7KP61_SOYBN, K7N167_SOYBN
Telomere Extension By Telomerase: A0A0R0EYP8, A0A0R0GCK5, A0A0R0I8L2, A0A0R0IRP4, A0A0R0KGP0, K7KP60_SOYBN
Hsp90 protein binding, and Heat shock protein Hsp90 family: A0A0R0FF44, A0A0R0FGQ5, A0A0R0GDB1, A0A0R0HKV1, LOC100775252, A0A0R0HU88, A0A0R0I089, LOC100786798, A0A0R0IG87, A0A0R0KPW1, A0A0R0KQM5, A0A0R0KU36, GMCYP9, LOC100807087, A0A368ULX2, RAR1-1, B6EBD5_SOYBN, C6T150_SOYBN, C6T4G0_SOYBN, RAR1-2, C6TIY1_SOYBN, C6TJ63_SOYBN, HSP90-2, I1J496_SOYBN, I1J675_SOYBN, I1J9X8_SOYBN, I1JA98_SOYBN, I1JD99_SOYBN, GMCYP17, I1JFZ6_SOYBN, I1JJL6_SOYBN, GMCYP8, I1K580_SOYBN, I1K661_SOYBN, I1LGM2_SOYBN, I1LU10_SOYBN, I1MC31_SOYBN, I1MP11_SOYBN, I1MPF6_SOYBN, I1MPI1_SOYBN, I1MW67_SOYBN, I1MY38_SOYBN, I1N9A4_SOYBN, K7K3B3_SOYBN, K7KWQ6_SOYBN, K7LKZ6_SOYBN, K7LMM2_SOYBN, K7MRE2_SOYBN, K7MWT0_SOYBN, K7N193_SOYBN
Helitron helicase-like domain, and Telomere Extension By Telomerase: A0A0R0HIZ9, A0A0R0J4H7, A0A0R0JW83, A0A0R0JZ92, K7K1X2_SOYBN, K7K7Z4_SOYBN, K7LY70_SOYBN
AAA domain, and Telomere Extension By Telomerase: A0A0R0HQ98, A0A0R0HQB4, LOC102670244, A0A0R0JJH4, K7MGX0_SOYBN
Telomere Extension By Telomerase: A0A0R0G5M5, A0A0R0HCA6, A0A0R0HJL5, A0A0R0KGL1, D3G9L8_SOYBN
AAA domain, and Helitron helicase-like domain: GLYMA_U000300, A0A0R0GFC2, A0A0R0JXI9, A0A0R0L8D5, K7KDH4_SOYBN, K7LIZ7_SOYBN
Hsp90 protein binding, and Heat shock protein Hsp90 family: A0A0R0FF44, A0A0R0FGQ5, A0A0R0GDB1, A0A0R0HKV1, LOC100775252, A0A0R0I089, A0A0R0IG87, A0A0R0KPW1, A0A0R0KQM5, A0A0R0KU36, GMCYP9, LOC100807087, A0A368ULX2, RAR1-1, B6EBD5_SOYBN, C6T150_SOYBN, C6T4G0_SOYBN, RAR1-2, C6TIY1_SOYBN, C6TJ63_SOYBN, I1J496_SOYBN, I1J675_SOYBN, I1J9X8_SOYBN, I1JA98_SOYBN, I1JD99_SOYBN, GMCYP17, I1JFZ6_SOYBN, I1JJL6_SOYBN, GMCYP8, I1K580_SOYBN, I1K661_SOYBN, I1MC31_SOYBN, I1MP11_SOYBN, I1MPF6_SOYBN, I1MPI1_SOYBN, I1MW67_SOYBN, I1MY38_SOYBN, K7LKZ6_SOYBN, K7LMM2_SOYBN, K7MRE2_SOYBN, K7MWT0_SOYBN, K7N193_SOYBN
Hsp90 protein binding, and Vegetative phase change: A0A0R0FF44, A0A0R0FGQ5, A0A0R0GDB1, LOC100775252, A0A0R0I089, A0A0R0KPW1, A0A0R0KQM5, GMCYP9, LOC100807087, C6T150_SOYBN, C6T4G0_SOYBN, C6TIY1_SOYBN, C6TJ63_SOYBN, I1J496_SOYBN, I1J675_SOYBN, I1J9X8_SOYBN, I1JD99_SOYBN, GMCYP17, I1JFZ6_SOYBN, GMCYP8, I1K580_SOYBN, I1K661_SOYBN, I1MP11_SOYBN, I1MW67_SOYBN, K7MRE2_SOYBN, K7MWT0_SOYBN, K7N193_SOYBN
Telomere Extension By Telomerase: A0A0R0EV59, A0A0R0GFN9, A0A0R0JR84, I1LYU0_SOYBN, K7K207_SOYBN
Mixed, incl. Hsp90 protein binding, and Vegetative phase change: A0A0R0FGQ5, A0A0R0GDB1, LOC100775252, A0A0R0I089, A0A0R0KPW1, A0A0R0KQM5, LOC100807087, C6T150_SOYBN, C6T4G0_SOYBN, C6TJ63_SOYBN, I1J675_SOYBN, I1JD99_SOYBN, GMCYP17, I1JFZ6_SOYBN, GMCYP8, I1K580_SOYBN, I1K661_SOYBN, I1MP11_SOYBN, I1MW67_SOYBN, K7MRE2_SOYBN, K7MWT0_SOYBN, K7N193_SOYBN
PIF1-like helicase, and Replication fork: A0A0R0HIT7, A0A0R0HS97, A0A0R0JQN6, A0A0R0K8V9, A0A0R0L4G1, K7LCU1_SOYBN
Hsp90 protein binding, and Heat shock protein Hsp90 family: A0A0R0FGQ5, LOC100775252, A0A0R0I089, A0A0R0KPW1, A0A0R0KQM5, LOC100807087, C6T150_SOYBN, C6T4G0_SOYBN, C6TJ63_SOYBN, I1J675_SOYBN, I1JD99_SOYBN, GMCYP17, I1K580_SOYBN, I1MP11_SOYBN, K7MRE2_SOYBN, K7MWT0_SOYBN, K7N193_SOYBN
PIF1-like helicase: A0A0R0HKQ1, A0A0R0JAX8, A0A0R0JPA7, A0A0R0KHC7, K7LJ41_SOYBN
Mixed, incl. Heat shock protein Hsp90 family, and Co-chaperone protein p23-like: A0A0R0FGQ5, LOC100775252, A0A0R0I089, A0A0R0KPW1, LOC100807087, I1JD99_SOYBN, GMCYP17, I1K580_SOYBN, I1MP11_SOYBN, K7MWT0_SOYBN, K7N193_SOYBN
Telomere Extension By Telomerase: A0A0R0E944, A0A0R0EIH4, A0A0R0GF21, A0A0R0JBF6, K7KWA2_SOYBN, K7LY79_SOYBN
Mixed, incl. Histidine kinase-, DNA gyrase B-, and HSP90-like ATPase, and Co-chaperone protein p23-like: A0A0R0FGQ5, LOC100775252, LOC100807087, I1JD99_SOYBN, K7N193_SOYBN
Molybdenum cofactor sulfurase, C-terminal, and Telomere Extension By Telomerase: A0A0R0EVE0, A0A0R0FZR0, A0A0R0G5H1, A0A0R0GEG7, A0A0R0GEH3, A0A0R0GJ00, A0A0R0HEN5, A0A0R0HZ68, A0A0R0J5K0, A0A0R0J904, A0A0R0JCK1, A0A0R0L7V2, K7K221_SOYBN
Telomere Extension By Telomerase: A0A0R0G5H1, A0A0R0GEG7, A0A0R0GEH3, A0A0R0HEN5, A0A0R0HZ68, A0A0R0J5K0
Molybdenum cofactor sulfurase, C-terminal, and Replication fork: A0A0R0FZR0, A0A0R0GJ00, A0A0R0J904, A0A0R0JCK1, A0A0R0L7V2
Telomere Extension By Telomerase: A0A0R0EJ72, A0A0R0F728, A0A0R0FE32, A0A0R0FE33, A0A0R0FEX8, A0A0R0G399, A0A0R0GCS1, A0A0R0HQG4, A0A0R0HRQ2, A0A0R0J470, A0A0R0K7B3, A0A0R0KNF4, A0A0R0L125, A0A0R0L3Q3, K7KD54_SOYBN, K7LVC6_SOYBN
Telomere Extension By Telomerase: A0A0R0FEX8, A0A0R0G399, A0A0R0GCS1, A0A0R0HQG4, A0A0R0HRQ2, A0A0R0KNF4, A0A0R0L125, A0A0R0L3Q3, K7KD54_SOYBN, K7LVC6_SOYBN
